N-acetylmuramate degradation in Paludisphaera borealis

Class: Amino-sugar metabolism. Proteins placed by automatic annotation (unreviewed entries).

Member: N-acetylmuramic acid 6-phosphate etherase (EC 4.2.1.126). Genes: murQ (BSF38_03171, A0A1U7CRX6)
  N-acetyl-D-muramate 6-phosphate + H2O = N-acetyl-D-glucosamine 6-phosphate + (R)-lactate [RHEA:26410]
